AGORA2 Geobacillus vulcani PSS1: Tyrosine metabolism
Organism: Geobacillus vulcani PSS1
11 reactions and 21 genes.
Reactions are grouped by the subsystem they have in other AGORA2 strains.

reaction | equation | compartment | EC | gene rule | PMID
3, 4-Dihydroxyphenylethyleneglycol:NAD+ Oxidoreductase | 3,4-Dihydroxymandelaldehyde + H+ + NADH ⇌ 3,4-Dihydroxyphenylethyleneglycol + NAD+ | cytoplasm | 1.1.1.1 | g.241237.CDS.3275 or g.241237.CDS.1681 or g.241237.CDS.2387 or g.241237.CDS.199 or g.241237.CDS.260 or g.241237.CDS.2569 | -
3-Hydroxyphenylacetate,NADH:oxygen oxidoreductase (3-hydroxylating) | 3-Hydroxyphenylacetate + H+ + NADH + O2 → (3,4-dihydroxyphenyl)acetate + H2O + NAD+ | cytoplasm | 1.14.13.3 | g.241237.CDS.1982 or g.241237.CDS.1117 | -
3,4-dihydroxyphenylacetate 2,3-dioxygenase | (3,4-dihydroxyphenyl)acetate + O2 → 5-Carboxymethyl-2-hydroxymuconate semialdehyde + H+ | cytoplasm | 1.13.11.15 | g.241237.CDS.1419 or g.241237.CDS.3329 or g.241237.CDS.1419 or g.241237.CDS.3329 | -
4 carboxy 2 hydroxymuconate 6 semialdehyde dehydrogenase | 5-Carboxymethyl-2-hydroxymuconate semialdehyde + H2O + NAD+ → 5-Carboxymethyl-2-hydroxymuconate + 2 H+ + NADH | cytoplasm | 1.1.1.312 | g.241237.CDS.3432 or g.241237.CDS.1818 | -
5 carboxymethyl 2 hydroxymuconate delta isomerase | 5-Carboxymethyl-2-hydroxymuconate ⇌ 5-Carboxy-2-oxohept-3-enedioate | cytoplasm | 5.3.3.10 | g.241237.CDS.980 | -
5 carboxy 2 oxohept 3 enedioate decarboxylation | 5-Carboxy-2-oxohept-3-enedioate + H+ → 2-Hydroxyhepta-2-4-dienedioate + CO2 | cytoplasm | 4.1.1.68 | g.241237.CDS.1118 or g.241237.CDS.982 | -
2-hydroxyhepta-2,4-diene-1,7-dioate isomerase | 2-Hydroxyhepta-2-4-dienedioate ⇌ 2-Oxohept-3-ene-1,7-dioate | cytoplasm | 4.1.1.68 | g.241237.CDS.982 or g.241237.CDS.1118 | -
4-hydroxyphenylacetate,nadh[c]:oxygen oxidoreductase (3-hydroxylating) | 4-hydroxyphenylacetate + H+ + NADH + O2 → (3,4-dihydroxyphenyl)acetate + H2O + NAD+ | cytoplasm | 1.14.13.3 | g.241237.CDS.1117 or g.241237.CDS.1982 | -
prephenate dehydrogenase | NAD+ + Prephenate → 3-(4-hydroxyphenyl)pyruvate + CO2 + NADH | cytoplasm | 1.3.1.12 | g.241237.CDS.2149 | -
Tyrosine Transaminase | 2-Oxoglutarate + L-tyrosine ⇌ 3-(4-hydroxyphenyl)pyruvate + L-glutamate | cytoplasm | 2.6.1.1, 2.6.1.5, 2.6.1.57, 2.6.1.9 | g.241237.CDS.763 or g.241237.CDS.697 or g.241237.CDS.1995 or g.241237.CDS.946 or (g.241237.CDS.2270 and g.241237.CDS.2270) | -
PrephenateNADP+ oxidoreductase(decarboxylating) | NADP+ + Prephenate → 3-(4-hydroxyphenyl)pyruvate + CO2 + NADPH | cytoplasm | 1.3.1.13 | g.241237.CDS.2149 | -

Genes: g.241237.CDS.3275, g.241237.CDS.1681, g.241237.CDS.2387, g.241237.CDS.199, g.241237.CDS.260, g.241237.CDS.2569, g.241237.CDS.1982, g.241237.CDS.1117, g.241237.CDS.3432, g.241237.CDS.1818, g.241237.CDS.1118, g.241237.CDS.982, g.241237.CDS.980, g.241237.CDS.1419, g.241237.CDS.3329, g.241237.CDS.2149, g.241237.CDS.763, g.241237.CDS.697, g.241237.CDS.1995, g.241237.CDS.946, g.241237.CDS.2270